MapMan bin: Multi-process regulation > calcium-dependent signalling > SnRK2-interacting calcium sensor activities > SCSsister-clade calcium sensor
Species: Malus domestica
Database: MapMan bin assignment (PLAZA 5.0)
Identifier: 27.7.3.2
Parent bin: Multi-process regulation > calcium-dependent signalling > SnRK2-interacting calcium sensor activities

Genes assigned to this bin (2):
- MD04G1224000
- MD12G1240800
